Cell wall organisation > pectin > rhamnogalacturonan I > modification and degradation > alpha-L-arabinofuranosidase activities
Oryza brachyantha, MapMan bin assignment (PLAZA 5.0)

Identifier: 21.3.2.2.4
Parent bin: Cell wall organisation > pectin > rhamnogalacturonan I > modification and degradation
Child terms with annotated genes: Cell wall organisation > pectin > rhamnogalacturonan I > modification and degradation > alpha-L-arabinofuranosidase activities > bifunctional alpha-L-arabinofuranosidase and beta-D-xylosidase (ASD) (7); Cell wall organisation > pectin > rhamnogalacturonan I > modification and degradation > alpha-L-arabinofuranosidase activities > bifunctional alpha-L-arabinofuranosidase and beta-D-xylosidase (BXL) (8)

Cell wall organisation > pectin > rhamnogalacturonan I > modification and degradation > alpha-L-arabinofuranosidase activities > bifunctional alpha-L-arabinofuranosidase and beta-D-xylosidase (ASD) (7):
LOC102715290 LOC102710190 OB11G11580 OB12G11910 LOC102716549 LOC102720723 LOC102716270

Cell wall organisation > pectin > rhamnogalacturonan I > modification and degradation > alpha-L-arabinofuranosidase activities > bifunctional alpha-L-arabinofuranosidase and beta-D-xylosidase (BXL) (8):
LOC102702615 LOC102706257 LOC102716034 OB0046G10010 OB01G22190 OB04G33750 OB11G17800 OB11G26930
